Pathway: Nucleotide excision repair - Thermus sp. CCB_US3_UF1
KEGG pathway thc03420
Organism: Thermus sp. CCB_US3_UF1 (Prokaryotes > Bacteria > Deinococcota > Thermus)
Derived from the reference map by orthology, which does not show that the pathway is active here.
Class: Genetic Information Processing > Replication and repair

Nucleotide excision repair (NER) is a mechanism to recognize and repair bulky DNA damage caused by compounds, environmental carcinogens, and exposure to UV-light. In humans hereditary defects in the NER pathway are linked to at least three diseases: xeroderma pigmentosum (XP), Cockayne syndrome (CS), and trichothiodystrophy (TTD). The repair of damaged DNA involves at least 30 polypeptides within two different sub-pathways of NER known as transcription-coupled repair (TCR-NER) and global genome repair (GGR-NER). TCR refers to the expedited repair of lesions located in the actively transcribed strand of genes by RNA polymerase II (RNAP II). In GGR-NER the first step of damage recognition involves XPC-hHR23B complex together with XPE complex (in prokaryotes, uvrAB complex). The following steps of GGR-NER and TCR-NER are similar.

## Genes
TCCBUS3UF1_11700: Transcription-repair coupling factor [K03723; EC 5.6.2.4]
TCCBUS3UF1_17830: UvrABC system protein A [K03701]
TCCBUS3UF1_21760: UvrABC system protein B [K03702]
TCCBUS3UF1_16500: UvrABC system protein C [K03703]
TCCBUS3UF1_17030: UvrD/REP helicase [K03657; EC 5.6.2.4]
TCCBUS3UF1_14310: DNA polymerase I, thermostable [K02335; EC 2.7.7.7]
TCCBUS3UF1_15930: DNA ligase [K01972; EC 6.5.1.2]

## Related pathways
RNA polymerase
